One subsystem of ecModel_batch (Yeast-Species-GEMs, ec_Zygosaccharomyces_rouxii_GEM), a genome-scale metabolic model of Zygosaccharomyces rouxii: 35 reactions and 19 genes.

1. deoxyribokinase (No1)
   2-deoxy-D-ribose + ATP + 2.7233e-05 prot_C5DUM1 => 2-deoxy-D-ribose 5-phosphate + ADP + H+  (cytoplasm)
   Genes: RBK1 [C5DUM1_ZYGRC]

2. ribokinase (No1)
   ATP + D-ribose + 2.572e-05 prot_C5DUM1 => ADP + H+ + ribose-5-phosphate  (cytoplasm)
   Genes: RBK1 [C5DUM1_ZYGRC]

3. phosphoribosylpyrophosphate synthetase, EC 2.7.6.1
   ATP + ribose-5-phosphate => AMP + H+ + PRPP  (cytoplasm)
   Genes: (C5DS15_ZYGRC and ZYRO0B03322g [C5DQV6_ZYGRC]) or (C5DS15_ZYGRC and C5DQQ9_ZYGRC) or (ZYRO0B03322g [C5DQV6_ZYGRC] and C5DR16_ZYGRC)

4. transketolase 1, EC 2.2.1.1
   D-xylulose 5-phosphate + ribose-5-phosphate => glyceraldehyde 3-phosphate + sedoheptulose 7-phosphate  (cytoplasm)
   Genes: ZYRO0C16632g [C5DUG8_ZYGRC]

5. transketolase 1 (reversible), EC 2.2.1.1
   glyceraldehyde 3-phosphate + sedoheptulose 7-phosphate => D-xylulose 5-phosphate + ribose-5-phosphate  (cytoplasm)
   Genes: ZYRO0C16632g [C5DUG8_ZYGRC]

6. transketolase 2, EC 2.2.1.1
   D-erythrose 4-phosphate + D-xylulose 5-phosphate => D-fructose 6-phosphate + glyceraldehyde 3-phosphate  (cytoplasm)
   Genes: ZYRO0C16632g [C5DUG8_ZYGRC]

7. transketolase 2 (reversible), EC 2.2.1.1
   D-fructose 6-phosphate + glyceraldehyde 3-phosphate => D-erythrose 4-phosphate + D-xylulose 5-phosphate  (cytoplasm)
   Genes: ZYRO0C16632g [C5DUG8_ZYGRC]

8. sedoheptulose 1,7-bisphosphate D-glyceraldehyde-3-phosphate-lyase (reversible) (No1)
   D-erythrose 4-phosphate + dihydroxyacetone phosphate + 0.13889 prot_C5E4J1 => sedoheptulose 1,7-bisphosphate  (cytoplasm)
   Genes: C5E4J1_ZYGRC

9. sedoheptulose 1,7-bisphosphate D-glyceraldehyde-3-phosphate-lyase (No1)
   sedoheptulose 1,7-bisphosphate + 0.092593 prot_C5E4J1 => D-erythrose 4-phosphate + dihydroxyacetone phosphate  (cytoplasm)
   Genes: C5E4J1_ZYGRC

10. transaldolase (reversible) (No1)
   D-erythrose 4-phosphate + D-fructose 6-phosphate + 1.213e-05 prot_C5DNZ5 => glyceraldehyde 3-phosphate + sedoheptulose 7-phosphate  (cytoplasm)
   Genes: ZYRO0A12914g [C5DNZ5_ZYGRC]

11. transaldolase (No1)
   glyceraldehyde 3-phosphate + sedoheptulose 7-phosphate + 1.213e-05 prot_C5DNZ5 => D-erythrose 4-phosphate + D-fructose 6-phosphate  (cytoplasm)
   Genes: ZYRO0A12914g [C5DNZ5_ZYGRC]

12. phosphofructokinase (arm)
   ATP + D-fructose 6-phosphate => pmet_r_0886  (cytoplasm)
   Genes: C5DRF9_ZYGRC or C5DVS9_ZYGRC

13. phosphofructokinase (No1)
   pmet_r_0886 + 7.7809e-07 prot_C5DRF9 => ADP + D-fructose 1,6-bisphosphate + H+  (cytoplasm)
   Genes: C5DRF9_ZYGRC

14. fructose-bisphosphatase, EC 3.1.3.11
   D-fructose 1,6-bisphosphate + H2O => D-fructose 6-phosphate + phosphate  (cytoplasm)
   Genes: C5DRC2_ZYGRC

15. glucose-6-phosphate isomerase (reversible) (No1)
   D-fructose 6-phosphate + 4.2735e-07 prot_C5DP01 => D-glucose 6-phosphate  (cytoplasm)
   Genes: C5DP01_ZYGRC

16. phosphoglucomutase, EC 5.4.2.2
   D-glucose 6-phosphate => D-glucose 1-phosphate  (cytoplasm)
   Genes: C5DZ94_ZYGRC

17. phosphoglucomutase (reversible), EC 5.4.2.2
   D-glucose 1-phosphate => D-glucose 6-phosphate  (cytoplasm)
   Genes: C5DZ94_ZYGRC

18. glucose 6-phosphate dehydrogenase (No1)
   D-glucose 6-phosphate + NADP(+) + 4.8648e-07 prot_C5DYT8 => 6-O-phosphono-D-glucono-1,5-lactone + H+ + NADPH  (cytoplasm)
   Genes: C5DYT8_ZYGRC

19. 6-phosphogluconolactonase, EC 3.1.1.31
   6-O-phosphono-D-glucono-1,5-lactone + H2O => 6-phospho-D-gluconate + H+  (cytoplasm)
   Genes: ZYRO0C11484g [C5DTU9_ZYGRC]

20. phosphogluconate dehydrogenase (No1)
   6-phospho-D-gluconate + NADP(+) + 3.8052e-06 prot_C5DVM4 => CO2 + D-ribulose 5-phosphate + NADPH  (cytoplasm)
   Genes: ZYRO0D07876g [C5DVM4_ZYGRC]

21. ribose-5-phosphate isomerase, EC 5.3.1.6
   D-ribulose 5-phosphate => ribose-5-phosphate  (cytoplasm)
   Genes: C5E421_ZYGRC

22. phosphopentomutase (reversible), EC 5.4.2.2, 5.4.2.7
   ribose-5-phosphate => alpha-D-ribose 1-phosphate(2-)  (cytoplasm)
   Genes: C5DZ94_ZYGRC or ZYRO0G14212g [C5E0N3_ZYGRC]

23. phosphopentomutase, EC 5.4.2.2, 5.4.2.7
   alpha-D-ribose 1-phosphate(2-) => ribose-5-phosphate  (cytoplasm)
   Genes: C5DZ94_ZYGRC or ZYRO0G14212g [C5E0N3_ZYGRC]

24. ribose-5-phosphate isomerase (reversible), EC 5.3.1.6
   ribose-5-phosphate => D-ribulose 5-phosphate  (cytoplasm)
   Genes: C5E421_ZYGRC

25. ribulose 5-phosphate 3-epimerase (No1)
   D-ribulose 5-phosphate + 2.1368e-07 prot_C5DV34 => D-xylulose 5-phosphate  (cytoplasm)
   Genes: C5DV34_ZYGRC

26. ribulose 5-phosphate 3-epimerase (reversible) (No1)
   D-xylulose 5-phosphate + 2.1368e-07 prot_C5DV34 => D-ribulose 5-phosphate  (cytoplasm)
   Genes: C5DV34_ZYGRC

27. glucose-6-phosphate isomerase (No1)
   D-glucose 6-phosphate + 2.7778e-07 prot_C5DP01 => D-fructose 6-phosphate  (cytoplasm)
   Genes: C5DP01_ZYGRC

28. fructose-bisphosphate aldolase (No1)
   D-fructose 1,6-bisphosphate + 4.3066e-06 prot_C5E4J1 => dihydroxyacetone phosphate + glyceraldehyde 3-phosphate  (cytoplasm)
   Genes: C5E4J1_ZYGRC

29. D-fructose 1-phosphate D-glyceraldehyde-3-phosphate-lyase (reversible) (No1)
   D-glyceraldehyde + dihydroxyacetone phosphate + 0.13889 prot_C5E4J1 => D-fructose 1-phosphate  (cytoplasm)
   Genes: C5E4J1_ZYGRC

30. D-fructose 1-phosphate D-glyceraldehyde-3-phosphate-lyase (No1)
   D-fructose 1-phosphate + 4.5687e-05 prot_C5E4J1 => D-glyceraldehyde + dihydroxyacetone phosphate  (cytoplasm)
   Genes: C5E4J1_ZYGRC

31. fructose-bisphosphate aldolase (reversible) (No1)
   dihydroxyacetone phosphate + glyceraldehyde 3-phosphate + 0.13889 prot_C5E4J1 => D-fructose 1,6-bisphosphate  (cytoplasm)
   Genes: C5E4J1_ZYGRC

32. phosphofructokinase (No2)
   pmet_r_0886 + 7.7809e-07 prot_C5DVS9 => ADP + D-fructose 1,6-bisphosphate + H+  (cytoplasm)
   Genes: C5DVS9_ZYGRC

33. phosphofructokinase (s7p) (arm)
   ATP + sedoheptulose 7-phosphate => pmet_r_0887  (cytoplasm)
   Genes: C5DRF9_ZYGRC or C5DVS9_ZYGRC

34. phosphofructokinase (s7p) (No1)
   7.7809e-07 prot_C5DRF9 + pmet_r_0887 => ADP + H+ + sedoheptulose 1,7-bisphosphate  (cytoplasm)
   Genes: C5DRF9_ZYGRC

35. phosphofructokinase (s7p) (No2)
   7.7809e-07 prot_C5DVS9 + pmet_r_0887 => ADP + H+ + sedoheptulose 1,7-bisphosphate  (cytoplasm)
   Genes: C5DVS9_ZYGRC

Subsystem: Pentose phosphate pathway